Fatty acid biosynthesis in Tetzosporium hominis

Class: Lipid metabolism. Proteins placed by automatic annotation (unreviewed entries).

Member: beta-ketoacyl-[acyl-carrier-protein] synthase III (EC 2.3.1.180); branched-chain beta-ketoacyl-[acyl-carrier-protein] synthase (EC 2.3.1.300). Genes: fabH (CF394_01395, A0A264W695)
  malonyl-[ACP] + acetyl-CoA + H(+) = 3-oxobutanoyl-[ACP] + CO2 + CoA [RHEA:12080]
  2-methylpropanoyl-CoA + malonyl-[ACP] + H(+) = 4-methyl-3-oxopentanoyl-[ACP] + CO2 + CoA [RHEA:42268]
  3-methylbutanoyl-CoA + malonyl-[ACP] + H(+) = 5-methyl-3-oxohexanoyl-[ACP] + CO2 + CoA [RHEA:42272]
  (2S)-2-methylbutanoyl-CoA + malonyl-[ACP] + H(+) = (4S)-4-methyl-3-oxohexanoyl-[ACP] + CO2 + CoA [RHEA:42276]
Member: 3-oxoacyl-[acyl-carrier-protein] reductase (EC 1.1.1.100). Genes: CF394_02205 (A0A264W6V1)
  a (3R)-hydroxyacyl-[ACP] + NADP(+) = a 3-oxoacyl-[ACP] + NADPH + H(+) [RHEA:17397]
Member: beta-ketoacyl-[acyl-carrier-protein] synthase I (EC 2.3.1.41); beta-ketoacyl-[acyl-carrier-protein] synthase II (EC 2.3.1.179). Genes: fabF (CF394_01400, A0A264W684)
  a fatty acyl-[ACP] + malonyl-[ACP] + H(+) = a 3-oxoacyl-[ACP] + holo-[ACP] + CO2 [RHEA:22836]
  (9Z)-hexadecenoyl-[ACP] + malonyl-[ACP] + H(+) = 3-oxo-(11Z)-octadecenoyl-[ACP] + holo-[ACP] + CO2 [RHEA:55040]
Other members. Genes: accB (CF394_04510, A0A264W5D6), acpP (CF394_02210, A0A264W6N0)
